# Vesicle trafficking > ER export trafficking > Coat protein II (COPII) coatomer machinery > coat protein recruiting > Sar1-GTPase-regulating protein (Sec16)

Organism: Actinidia chinensis
Source: MapMan bin assignment (PLAZA 5.0)

Genes assigned to this bin (12):
- Actinidia12859
- Actinidia02137
- Actinidia27468
- Actinidia14424
- Actinidia01889
- Actinidia12182
- Actinidia05207
- Actinidia27467
- Actinidia27466
- Actinidia22821
- Actinidia14425
- Actinidia22765

Identifier: 22.1.1.2.3
Parent bin: Vesicle trafficking > ER export trafficking > Coat protein II (COPII) coatomer machinery > coat protein recruiting
